MapMan bin: Polyamine metabolism > polyamine conjugation
Species: Panicum hallii
Database: MapMan bin assignment (PLAZA 5.0)
Identifier: 8.4
Parent bin: Polyamine metabolism
Child terms with annotated genes: Polyamine metabolism > polyamine conjugation > polyamine N-acetyltransferase (NATA) (1)

Polyamine metabolism > polyamine conjugation > polyamine N-acetyltransferase (NATA) (1):
Pahal.9G602200
